Organism: Dorcoceras hygrometricum
Source: PlantRegMap
Method: promoter scan with the factor's binding motif, no further support

Genes with the motif in their promoter (475):
F511_00102, F511_00125, F511_00173, F511_00329, F511_00575, F511_00691, F511_00855, F511_00945, F511_00951, F511_01072, F511_01136, F511_01185, F511_01473, F511_01954, F511_02112, F511_02123, F511_02191, F511_02350, F511_02375, F511_02376, F511_02385, F511_02492, F511_02600, F511_02695, F511_02821,
F511_03088, F511_03194, F511_03494, F511_03560, F511_03640, F511_03688, F511_03825, F511_03887, F511_03919, F511_04179, F511_04307, F511_04319, F511_04374, F511_04394, F511_04445, F511_04467, F511_04554, F511_04840, F511_04879, F511_04970, F511_05022, F511_05125, F511_05181, F511_05209, F511_05220,
F511_05272, F511_05275, F511_05332, F511_05372, F511_05373, F511_05493, F511_05537, F511_05732, F511_05849, F511_06000, F511_06122, F511_06639, F511_06826, F511_07064, F511_07113, F511_07155, F511_07202, F511_07408, F511_07494, F511_07603, F511_07913, F511_07930, F511_08017, F511_08036, F511_08052,
F511_08101, F511_08102, F511_08114, F511_08115, F511_08207, F511_08530, F511_08537, F511_08596, F511_08638, F511_08639, F511_08699, F511_08723, F511_08784, F511_08937, F511_09140, F511_09230, F511_09257, F511_09269, F511_09350, F511_09375, F511_09382, F511_09388, F511_09454, F511_09459, F511_09526,
F511_09626, F511_09670, F511_09690, F511_09942, F511_09993, F511_10041, F511_10050, F511_10095, F511_10231, F511_10299, F511_10306, F511_10501, F511_10587, F511_10597, F511_10621, F511_10648, F511_10706, F511_10765, F511_10784, F511_11032, F511_11058, F511_11099, F511_11100, F511_11206, F511_11413,
F511_12058, F511_12134, F511_12198, F511_12257, F511_12309, F511_12320, F511_12444, F511_12519, F511_12857, F511_13035, F511_13096, F511_13206, F511_13322, F511_13415, F511_13419, F511_13504, F511_13534, F511_13563, F511_13602, F511_13786, F511_13787, F511_13861, F511_13935, F511_13954, F511_14352,
F511_14371, F511_14386, F511_14395, F511_14414, F511_14603, F511_15237, F511_15327, F511_15433, F511_15506, F511_15565, F511_15632, F511_15652, F511_15749, F511_15773, F511_15875, F511_15882, F511_15885, F511_15991, F511_16219, F511_16341, F511_16405, F511_16520, F511_16600, F511_16947, F511_17197,
F511_17239, F511_17297, F511_18286, F511_18505, F511_18637, F511_18716, F511_18747, F511_18788, F511_19012, F511_19081, F511_19097, F511_19100, F511_19126, F511_19157, F511_19231, F511_19258, F511_19272, F511_19441, F511_19468, F511_19573, F511_19576, F511_19844, F511_19870, F511_20028, F511_20148,
F511_20261, F511_20318, F511_20599, F511_21070, F511_21114, F511_21125, F511_21176, F511_21285, F511_21651, F511_21838, F511_21850, F511_21859, F511_21882, F511_21907, F511_21911, F511_22029, F511_22097, F511_22176, F511_22241, F511_22546, F511_22560, F511_22628, F511_22792, F511_22877, F511_22923,
F511_22950, F511_22973, F511_23059, F511_23198, F511_23273, F511_23376, F511_23817, F511_23827, F511_23896, F511_23931, F511_24011, F511_24341, F511_24448, F511_24493, F511_24518, F511_24626, F511_24642, F511_24654, F511_24705, F511_24839, F511_24988, F511_25029, F511_25126, F511_25134, F511_25203,
F511_25322, F511_25350, F511_25357, F511_25397, F511_25591, F511_25790, F511_25930, F511_26024, F511_26028, F511_26191, F511_26193, F511_26228, F511_26422, F511_26606, F511_26636, F511_26700, F511_26820, F511_27376, F511_27414, F511_27440, F511_27648, F511_27657, F511_27741, F511_27764, F511_27861,
F511_27921, F511_28011, F511_28049, F511_28080, F511_28153, F511_28300, F511_28304, F511_28321, F511_28332, F511_28445, F511_28519, F511_28639, F511_28968, F511_29044, F511_29158, F511_29259, F511_29403, F511_29497, F511_29515, F511_29672, F511_29757, F511_29935, F511_29963, F511_30005, F511_30145,
F511_30227, F511_30409, F511_30510, F511_30713, F511_30806, F511_30912, F511_30961, F511_31022, F511_31024, F511_31467, F511_31603, F511_31719, F511_31739, F511_31801, F511_31875, F511_31933, F511_31937, F511_32002, F511_32026, F511_32035, F511_32152, F511_32217, F511_32608, F511_32735, F511_32859,
F511_32866, F511_32871, F511_33027, F511_33203, F511_33223, F511_33230, F511_33241, F511_33253, F511_33452, F511_33524, F511_33578, F511_33633, F511_33673, F511_33864, F511_33869, F511_34095, F511_34097, F511_34136, F511_34187, F511_34301, F511_34396, F511_34509, F511_34560, F511_34569, F511_34587,
F511_34588, F511_34600, F511_34716, F511_34798, F511_34804, F511_34885, F511_34887, F511_34892, F511_35030, F511_35132, F511_35162, F511_35211, F511_35212, F511_35261, F511_35304, F511_35309, F511_35327, F511_35328, F511_35353, F511_35366, F511_35402, F511_35565, F511_35723, F511_35778, F511_35853,
F511_35905, F511_36108, F511_36142, F511_36174, F511_36186, F511_36191, F511_36282, F511_36381, F511_36686, F511_36950, F511_37028, F511_37030, F511_37111, F511_37118, F511_37188, F511_37349, F511_37473, F511_37538, F511_37544, F511_37811, F511_37852, F511_38011, F511_38112, F511_38354, F511_38357,
F511_38480, F511_38588, F511_38670, F511_38859, F511_38954, F511_39143, F511_39144, F511_39381, F511_39434, F511_39507, F511_39600, F511_39639, F511_40004, F511_40282, F511_40305, F511_40347, F511_40374, F511_40454, F511_40650, F511_40775, F511_40839, F511_40924, F511_40950, F511_41095, F511_41110,
F511_41457, F511_41539, F511_41613, F511_41668, F511_41691, F511_41888, F511_41995, F511_42281, F511_42555, F511_42741, F511_43046, F511_43074, F511_43189, F511_43256, F511_43285, F511_43308, F511_43314, F511_43456, F511_43607, F511_43651, F511_43696, F511_43728, F511_43733, F511_44123, F511_44452,
F511_45082, F511_45176, F511_45404, F511_45510, F511_45533, F511_45639, F511_45726, F511_45918, F511_46189, F511_46327, F511_46469, F511_46477, F511_46614, F511_46638, F511_46678, F511_46730, F511_47028, F511_47102, F511_47120, F511_47127, F511_47360, F511_47507, F511_47573, F511_47590, F511_47663

Regulon: F511_01866 targets
